Pathway: Flagellar assembly - Hungatella hathewayi
KEGG pathway hhj02040
Organism: Hungatella hathewayi (Prokaryotes > Bacteria > Clostridia > Hungatella)
Genes are placed on KEGG's reference pathway by orthology. The organism may not use every step.
Class: Cellular Processes > Cell motility

## Genes
  fliG (NQ487_29345): flagellar motor switch protein FliG [K02410]
  NQ487_29335: FliI/YscN family ATPase [K02412; EC 7.4.2.8]
  fliP (NQ487_29140): flagellar type III secretion system pore protein FliP [K02419]
  fliQ (NQ487_29135): flagellar biosynthesis protein FliQ [K02420]
  flhA (NQ487_29290): flagellar biosynthesis protein FlhA [K02400]
  flhB (NQ487_29125): flagellar biosynthesis protein FlhB [K02401]
  flgC (NQ487_29165): flagellar basal body rod protein FlgC [K02388]
  NQ487_29205: FgL, flagellar protein [K02397]
  NQ487_29300: motility protein A [K02556]
  NQ487_26260: transporter substrate-binding domain-containing protein [K02424]
  rpoD (NQ487_11685): RNA polymerase sigma factor RpoD [K03086]
  rpoD (NQ487_15885): RNA polymerase sigma factor RpoD [K03086]
